# Ascorbate and aldarate metabolism - Caldicellulosiruptor kronotskyensis
KEGG pathway ckn00053
Organism: Caldicellulosiruptor kronotskyensis (Prokaryotes > Bacteria > other Bacillota > Caldicellulosiruptor)
Projected from a reference pathway through KEGG orthologs, so not all of it need apply to this organism.
Class: Metabolism > Carbohydrate metabolism

[Reactions]
* beta-D-Glucuronoside => D-Glucuronate. H2O + beta-D-Glucuronoside <=> D-Glucuronate + Alcohol (R01478, EC 3.2.1.31). Catalysed by beta-glucuronidase: Calkro_0120.
* L-Xylulose 5-phosphate => L-Ribulose 5-phosphate. L-Ribulose 5-phosphate <=> L-Xylulose 5-phosphate (R03244, EC 5.1.3.22). Catalysed by L-ribulose-5-phosphate 3-epimerase: Calkro_0216.
* L-Ribulose 5-phosphate <=> D-Xylulose 5-phosphate (R05850, EC 5.1.3.4). Catalysed by L-ribulose-5-phosphate 4-epimerase: Calkro_0419.
